Sphfalx0198s0025 targets (part 4 of 6)
Sphagnum fallax, PlantRegMap

Method: promoter scan with the factor's binding motif, no further support

Genes with the motif in their promoter, continued:
Sphfalx0001s0020, Sphfalx0275s0011, Sphfalx0247s0016, Sphfalx0010s0054, Sphfalx0502s0001, Sphfalx0056s0112, Sphfalx0072s0043, Sphfalx0024s0120, Sphfalx0003s0105, Sphfalx0089s0011, Sphfalx0061s0007, Sphfalx0094s0068, Sphfalx0018s0252, Sphfalx0012s0037, Sphfalx0005s0152, Sphfalx0312s0011, Sphfalx0072s0015, Sphfalx0012s0093, Sphfalx0029s0175, Sphfalx0032s0139, Sphfalx0020s0016, Sphfalx0026s0009, Sphfalx0232s0028, Sphfalx0068s0096, Sphfalx0135s0004,
Sphfalx0073s0051, Sphfalx0080s0040, Sphfalx0001s0300, Sphfalx0115s0034, Sphfalx0054s0022, Sphfalx0026s0175, Sphfalx0001s0372, Sphfalx0163s0013, Sphfalx0177s0026, Sphfalx0004s0119, Sphfalx0358s0001, Sphfalx0170s0001, Sphfalx0103s0021, Sphfalx0381s0002, Sphfalx0098s0017, Sphfalx0075s0012, Sphfalx0017s0090, Sphfalx0290s0003, Sphfalx0141s0029, Sphfalx0018s0202, Sphfalx0382s0010, Sphfalx0036s0080, Sphfalx0036s0027, Sphfalx0136s0009, Sphfalx0056s0071,
Sphfalx0038s0013, Sphfalx0085s0066, Sphfalx0271s0030, Sphfalx0281s0018, Sphfalx0111s0048, Sphfalx0072s0004, Sphfalx0201s0010, Sphfalx0013s0131, Sphfalx0068s0078, Sphfalx0182s0011, Sphfalx0002s0255, Sphfalx0012s0107, Sphfalx0098s0046, Sphfalx0173s0009, Sphfalx0033s0036, Sphfalx0059s0096, Sphfalx0013s0135, Sphfalx0120s0022, Sphfalx0044s0121, Sphfalx0088s0075, Sphfalx0003s0265, Sphfalx0002s0282, Sphfalx0130s0036, Sphfalx0025s0151, Sphfalx0095s0018,
Sphfalx0092s0056, Sphfalx0165s0016, Sphfalx0022s0026, Sphfalx0064s0034, Sphfalx0018s0147, Sphfalx0142s0035, Sphfalx0163s0019, Sphfalx0161s0015, Sphfalx0130s0029, Sphfalx0054s0087, Sphfalx0128s0014, Sphfalx0036s0005, Sphfalx0039s0155, Sphfalx0103s0034, Sphfalx0035s0156, Sphfalx0293s0006, Sphfalx0095s0031, Sphfalx0047s0089, Sphfalx0024s0006, Sphfalx0013s0280, Sphfalx0399s0001, Sphfalx0101s0043, Sphfalx0024s0008, Sphfalx0003s0275, Sphfalx0094s0024,
Sphfalx0232s0022, Sphfalx0009s0113, Sphfalx0009s0215, Sphfalx0077s0086, Sphfalx0002s0433, Sphfalx0002s0379, Sphfalx0074s0049, Sphfalx0279s0002, Sphfalx0016s0106, Sphfalx0075s0028, Sphfalx0022s0189, Sphfalx0002s0062, Sphfalx0006s0403, Sphfalx0129s0036, Sphfalx0019s0179, Sphfalx0141s0030, Sphfalx0018s0224, Sphfalx0023s0093, Sphfalx0029s0168, Sphfalx0064s0024, Sphfalx0237s0006, Sphfalx0141s0018, Sphfalx0467s0001, Sphfalx0005s0140, Sphfalx0038s0030,
Sphfalx0036s0073, Sphfalx0053s0130, Sphfalx0333s0011, Sphfalx0167s0003, Sphfalx0116s0061, Sphfalx0008s0245, Sphfalx0016s0277, Sphfalx0179s0036, Sphfalx0037s0082, Sphfalx0050s0050, Sphfalx0185s0031, Sphfalx0078s0012, Sphfalx0146s0035, Sphfalx0043s0134, Sphfalx0016s0267, Sphfalx0107s0016, Sphfalx0113s0020, Sphfalx0152s0036, Sphfalx0045s0113, Sphfalx0025s0023, Sphfalx0000s0772, Sphfalx0001s0416, Sphfalx0027s0032, Sphfalx0051s0001, Sphfalx0110s0067,
Sphfalx0031s0094, Sphfalx0039s0033, Sphfalx0008s0244, Sphfalx0057s0030, Sphfalx0032s0140, Sphfalx0167s0007, Sphfalx0017s0050, Sphfalx0146s0055, Sphfalx0111s0029, Sphfalx0104s0064, Sphfalx0137s0044, Sphfalx0011s0226, Sphfalx0140s0059, Sphfalx0001s0308, Sphfalx0110s0053, Sphfalx0345s0008, Sphfalx0008s0199, Sphfalx0103s0055, Sphfalx0328s0010, Sphfalx0355s0006, Sphfalx0087s0078, Sphfalx0127s0004, Sphfalx0050s0092, Sphfalx0035s0136, Sphfalx0006s0161,
Sphfalx0050s0041, Sphfalx0000s0127, Sphfalx0158s0016, Sphfalx0006s0386, Sphfalx0098s0007, Sphfalx0001s0046, Sphfalx0005s0163, Sphfalx0000s0278, Sphfalx0000s0107, Sphfalx0096s0007, Sphfalx0085s0063, Sphfalx0052s0119, Sphfalx0100s0044, Sphfalx0093s0058, Sphfalx0123s0051, Sphfalx0023s0048, Sphfalx0061s0047, Sphfalx0058s0008, Sphfalx0236s0006, Sphfalx0220s0032, Sphfalx0117s0060, Sphfalx0036s0019, Sphfalx0287s0018, Sphfalx0278s0001, Sphfalx0345s0006,
Sphfalx0151s0009, Sphfalx0012s0253, Sphfalx0001s0032, Sphfalx0131s0011, Sphfalx0063s0039, Sphfalx0138s0054, Sphfalx0016s0098, Sphfalx0020s0173, Sphfalx0065s0132, Sphfalx0002s0180, Sphfalx0056s0004, Sphfalx0172s0017, Sphfalx0035s0091, Sphfalx0012s0038, Sphfalx0179s0029, Sphfalx0116s0082, Sphfalx0015s0143, Sphfalx0000s0220, Sphfalx0229s0007, Sphfalx0089s0029, Sphfalx0107s0030, Sphfalx0000s0732, Sphfalx0025s0137, Sphfalx0092s0068, Sphfalx0144s0016,
Sphfalx0148s0009, Sphfalx0021s0188, Sphfalx0225s0006, Sphfalx0042s0021, Sphfalx0183s0022, Sphfalx0033s0138, Sphfalx0062s0011, Sphfalx0016s0167, Sphfalx0020s0151, Sphfalx0044s0062, Sphfalx0000s0485, Sphfalx0029s0022, Sphfalx0136s0024, Sphfalx0060s0037, Sphfalx0009s0046, Sphfalx0066s0001, Sphfalx0055s0050, Sphfalx0138s0053, Sphfalx0001s0195, Sphfalx0125s0043, Sphfalx0203s0008, Sphfalx0132s0002, Sphfalx0156s0051, Sphfalx0038s0112, Sphfalx0008s0075,
Sphfalx0005s0186, Sphfalx0069s0055, Sphfalx0091s0083, Sphfalx0347s0002, Sphfalx0301s0004, Sphfalx0188s0006, Sphfalx0090s0047, Sphfalx0271s0013, Sphfalx0004s0340, Sphfalx0032s0184, Sphfalx0003s0382, Sphfalx0000s0636, Sphfalx0016s0105, Sphfalx0073s0078, Sphfalx0258s0006, Sphfalx0018s0207, Sphfalx0019s0187, Sphfalx0121s0057, Sphfalx0077s0058, Sphfalx0032s0046, Sphfalx0081s0026, Sphfalx0020s0227, Sphfalx0149s0061, Sphfalx0175s0039, Sphfalx0120s0042,
Sphfalx0112s0046, Sphfalx0006s0181, Sphfalx0034s0058, Sphfalx0035s0127, Sphfalx0293s0012, Sphfalx0027s0126, Sphfalx0105s0001, Sphfalx0025s0138, Sphfalx0148s0012, Sphfalx0017s0001, Sphfalx0130s0027, Sphfalx0063s0069, Sphfalx0113s0052, Sphfalx0168s0037, Sphfalx0083s0022, Sphfalx0148s0029, Sphfalx0064s0075, Sphfalx0169s0026, Sphfalx0115s0021, Sphfalx0006s0169, Sphfalx0012s0217, Sphfalx0187s0035, Sphfalx0001s0198, Sphfalx0021s0078, Sphfalx0061s0101,
Sphfalx0006s0136, Sphfalx0233s0005, Sphfalx0060s0024, Sphfalx0014s0071, Sphfalx0243s0014, Sphfalx0060s0038, Sphfalx0003s0224, Sphfalx0080s0073, Sphfalx0005s0256, Sphfalx0024s0060, Sphfalx0018s0219, Sphfalx0128s0038, Sphfalx0020s0109, Sphfalx0115s0046, Sphfalx0173s0026, Sphfalx0068s0102, Sphfalx0015s0217, Sphfalx0039s0042, Sphfalx0044s0096, Sphfalx0000s0401, Sphfalx0004s0364, Sphfalx0025s0114, Sphfalx0295s0005, Sphfalx0166s0025, Sphfalx0133s0038,
Sphfalx0027s0201, Sphfalx0108s0016, Sphfalx0305s0001, Sphfalx0060s0083, Sphfalx0149s0024, Sphfalx0125s0003, Sphfalx0059s0112, Sphfalx0359s0016, Sphfalx0000s0773, Sphfalx0181s0005, Sphfalx0010s0210, Sphfalx0010s0143, Sphfalx0123s0057, Sphfalx0188s0025, Sphfalx0020s0050, Sphfalx0086s0068, Sphfalx0105s0003, Sphfalx0054s0112, Sphfalx0018s0162, Sphfalx0005s0038, Sphfalx0029s0041, Sphfalx0004s0087, Sphfalx0110s0035, Sphfalx0055s0080, Sphfalx0074s0046,
Sphfalx0194s0025, Sphfalx0006s0284, Sphfalx0156s0012, Sphfalx0008s0053, Sphfalx0136s0013, Sphfalx0004s0386, Sphfalx0156s0052, Sphfalx0034s0045, Sphfalx0008s0201, Sphfalx0037s0010, Sphfalx0010s0100, Sphfalx0024s0150, Sphfalx0289s0009, Sphfalx0126s0058, Sphfalx0011s0229, Sphfalx0171s0020, Sphfalx0037s0116, Sphfalx0017s0185, Sphfalx0056s0063, Sphfalx0079s0021, Sphfalx0045s0055, Sphfalx0009s0200, Sphfalx0128s0067, Sphfalx0058s0063, Sphfalx0021s0054,
Sphfalx0047s0106, Sphfalx0051s0072, Sphfalx0036s0084, Sphfalx0202s0008, Sphfalx0197s0037, Sphfalx0016s0081, Sphfalx0246s0012, Sphfalx0048s0082, Sphfalx0019s0130, Sphfalx0389s0002, Sphfalx0075s0081, Sphfalx0038s0106, Sphfalx0239s0027, Sphfalx0006s0052, Sphfalx0049s0043, Sphfalx0020s0051, Sphfalx0040s0186, Sphfalx0029s0004, Sphfalx0047s0141, Sphfalx0033s0143, Sphfalx0016s0275, Sphfalx0000s0067, Sphfalx0072s0096, Sphfalx0072s0010, Sphfalx0015s0177,
Sphfalx0094s0042, Sphfalx0156s0042, Sphfalx0008s0030, Sphfalx0110s0012, Sphfalx0083s0020, Sphfalx0211s0019, Sphfalx0000s0537, Sphfalx0259s0026, Sphfalx0074s0080, Sphfalx0022s0025, Sphfalx0143s0003, Sphfalx0002s0133, Sphfalx0287s0003, Sphfalx0040s0150, Sphfalx0000s0154, Sphfalx0000s0286, Sphfalx0057s0124, Sphfalx0158s0051, Sphfalx0032s0187, Sphfalx0070s0092, Sphfalx0031s0038, Sphfalx0010s0119, Sphfalx0026s0096, Sphfalx0025s0074, Sphfalx0140s0026,
Sphfalx0185s0013, Sphfalx0026s0098, Sphfalx0042s0059, Sphfalx0019s0111, Sphfalx0082s0028, Sphfalx0073s0032, Sphfalx0085s0094, Sphfalx0037s0095, Sphfalx0062s0035, Sphfalx0077s0047, Sphfalx0030s0161, Sphfalx0068s0100, Sphfalx0000s0285, Sphfalx0088s0087, Sphfalx0025s0042, Sphfalx0003s0359, Sphfalx0206s0034, Sphfalx0492s0003, Sphfalx0229s0019, Sphfalx0001s0427, Sphfalx0071s0025, Sphfalx0032s0143, Sphfalx0181s0020, Sphfalx0028s0099, Sphfalx0067s0044,
Sphfalx0073s0028, Sphfalx0097s0055, Sphfalx0086s0034, Sphfalx0049s0024, Sphfalx0078s0060, Sphfalx0125s0007, Sphfalx0178s0017, Sphfalx0071s0059, Sphfalx0023s0063, Sphfalx0196s0024, Sphfalx0197s0029, Sphfalx0068s0098, Sphfalx0056s0007, Sphfalx0037s0130, Sphfalx0205s0021, Sphfalx0041s0108, Sphfalx0079s0019, Sphfalx0057s0024, Sphfalx0012s0087, Sphfalx0117s0072, Sphfalx0091s0010, Sphfalx0113s0040, Sphfalx0164s0031, Sphfalx0092s0047, Sphfalx0129s0034,
Sphfalx0104s0007, Sphfalx0033s0150, Sphfalx0019s0091, Sphfalx0175s0041, Sphfalx0010s0010, Sphfalx0059s0011, Sphfalx0044s0112, Sphfalx0001s0181, Sphfalx0021s0083, Sphfalx0243s0003, Sphfalx0157s0002, Sphfalx0129s0011, Sphfalx0027s0109, Sphfalx0000s0534, Sphfalx0004s0120, Sphfalx0156s0011, Sphfalx0087s0069, Sphfalx0120s0030, Sphfalx0095s0032, Sphfalx0007s0015, Sphfalx0069s0034, Sphfalx0031s0032, Sphfalx0009s0286, Sphfalx0000s0110, Sphfalx0240s0001,
Sphfalx0044s0012, Sphfalx0276s0007, Sphfalx0150s0022, Sphfalx0147s0006, Sphfalx0002s0101, Sphfalx0014s0014, Sphfalx0029s0031, Sphfalx0000s0275, Sphfalx0054s0100, Sphfalx0034s0154, Sphfalx0007s0292, Sphfalx0016s0266, Sphfalx0062s0099, Sphfalx0009s0205, Sphfalx0035s0104, Sphfalx0000s0213, Sphfalx0080s0057, Sphfalx0057s0032, Sphfalx0342s0008, Sphfalx0048s0105, Sphfalx0187s0014, Sphfalx0086s0035, Sphfalx0059s0078, Sphfalx0022s0137, Sphfalx0053s0001,
Sphfalx0013s0170, Sphfalx0083s0077, Sphfalx0388s0004, Sphfalx0037s0148, Sphfalx0096s0052, Sphfalx0051s0013, Sphfalx0012s0116, Sphfalx0029s0050, Sphfalx0000s0133, Sphfalx0023s0046, Sphfalx0025s0088, Sphfalx0022s0183, Sphfalx0004s0093, Sphfalx0193s0026, Sphfalx0059s0060, Sphfalx0263s0006, Sphfalx0015s0229, Sphfalx0028s0169, Sphfalx0040s0165, Sphfalx0081s0031, Sphfalx0022s0019, Sphfalx0011s0172, Sphfalx0135s0045, Sphfalx0179s0008, Sphfalx0429s0003,
Sphfalx0002s0036, Sphfalx0257s0022, Sphfalx0038s0114, Sphfalx0027s0157, Sphfalx0025s0053, Sphfalx0010s0038, Sphfalx0005s0174, Sphfalx0034s0041, Sphfalx0009s0305, Sphfalx0053s0143, Sphfalx0055s0011, Sphfalx0161s0006, Sphfalx0059s0021, Sphfalx0018s0030, Sphfalx0265s0011, Sphfalx0123s0021, Sphfalx0164s0034, Sphfalx0014s0158, Sphfalx0243s0001, Sphfalx0121s0041, Sphfalx0017s0189, Sphfalx0018s0136, Sphfalx0096s0030, Sphfalx0035s0108, Sphfalx0055s0095,
Sphfalx0019s0041, Sphfalx0043s0077, Sphfalx0139s0035, Sphfalx0000s0138, Sphfalx0005s0024, Sphfalx0044s0015, Sphfalx0342s0007, Sphfalx0157s0034, Sphfalx0286s0006, Sphfalx0038s0052, Sphfalx0348s0010, Sphfalx0119s0070, Sphfalx0002s0375, Sphfalx0090s0053, Sphfalx0000s0542, Sphfalx0054s0095, Sphfalx0213s0018, Sphfalx0045s0084, Sphfalx0000s0115, Sphfalx0047s0038, Sphfalx0044s0044, Sphfalx0070s0006, Sphfalx0209s0007, Sphfalx0039s0162, Sphfalx0007s0024,
Sphfalx0004s0013, Sphfalx0061s0054, Sphfalx0011s0222, Sphfalx0310s0013, Sphfalx0184s0027, Sphfalx0051s0012, Sphfalx0276s0008, Sphfalx0010s0129, Sphfalx0047s0059, Sphfalx0040s0129, Sphfalx0006s0008, Sphfalx0038s0148, Sphfalx0258s0008, Sphfalx0003s0157, Sphfalx0116s0060, Sphfalx0078s0095, Sphfalx0000s0642, Sphfalx0036s0153, Sphfalx0053s0120, Sphfalx0064s0018, Sphfalx0511s0003, Sphfalx0194s0036, Sphfalx0119s0004, Sphfalx0049s0018, Sphfalx0053s0107,
Sphfalx0015s0174, Sphfalx0317s0007, Sphfalx0018s0050, Sphfalx0037s0093, Sphfalx0069s0036, Sphfalx0146s0010, Sphfalx0121s0030, Sphfalx0029s0005, Sphfalx0140s0023, Sphfalx0258s0021, Sphfalx0146s0015, Sphfalx0004s0276, Sphfalx0031s0134, Sphfalx0066s0005, Sphfalx0101s0034, Sphfalx0187s0032, Sphfalx0020s0249, Sphfalx0017s0078, Sphfalx0017s0130, Sphfalx0026s0070, Sphfalx0074s0045, Sphfalx0026s0138, Sphfalx0047s0088, Sphfalx0091s0001, Sphfalx0058s0053,
Sphfalx0068s0025, Sphfalx0008s0182, Sphfalx0096s0086, Sphfalx0154s0022, Sphfalx0112s0029, Sphfalx0083s0040, Sphfalx0070s0090, Sphfalx0028s0129, Sphfalx0100s0020, Sphfalx0137s0058, Sphfalx0178s0034, Sphfalx0035s0011, Sphfalx0094s0029, Sphfalx0067s0015, Sphfalx0115s0051, Sphfalx0020s0142, Sphfalx0199s0020, Sphfalx0058s0073, Sphfalx0074s0055, Sphfalx0049s0106, Sphfalx0184s0015, Sphfalx0036s0021, Sphfalx0030s0008, Sphfalx0020s0081, Sphfalx0036s0033,
Sphfalx0120s0034, Sphfalx0393s0008, Sphfalx0002s0415, Sphfalx0095s0017, Sphfalx0000s0576, Sphfalx0224s0021, Sphfalx0007s0248, Sphfalx0158s0001, Sphfalx0031s0105, Sphfalx0423s0002, Sphfalx0069s0009, Sphfalx0102s0044, Sphfalx0055s0051, Sphfalx0117s0066, Sphfalx0007s0247, Sphfalx0001s0123, Sphfalx0001s0051, Sphfalx0043s0107, Sphfalx0000s0151, Sphfalx0069s0004, Sphfalx0051s0055, Sphfalx0085s0008, Sphfalx0083s0045, Sphfalx0231s0035, Sphfalx0700s0001,
Sphfalx0273s0016, Sphfalx0080s0060, Sphfalx0018s0189, Sphfalx0125s0021, Sphfalx0198s0004, Sphfalx0012s0252, Sphfalx0060s0070, Sphfalx0001s0047, Sphfalx0082s0002, Sphfalx0042s0140, Sphfalx0357s0006, Sphfalx0168s0040, Sphfalx0092s0020, Sphfalx0085s0087, Sphfalx0116s0074, Sphfalx0015s0148, Sphfalx0139s0050, Sphfalx0145s0031, Sphfalx0096s0033, Sphfalx0014s0245, Sphfalx0078s0040, Sphfalx0004s0344, Sphfalx0007s0260, Sphfalx0011s0046, Sphfalx0112s0061,
Sphfalx0044s0119, Sphfalx0192s0037, Sphfalx0202s0027, Sphfalx0054s0069, Sphfalx0023s0169, Sphfalx0099s0043, Sphfalx0110s0065, Sphfalx0007s0232, Sphfalx0229s0014, Sphfalx0047s0150, Sphfalx0044s0045, Sphfalx0000s0098, Sphfalx0024s0123, Sphfalx0042s0028, Sphfalx0034s0076, Sphfalx0017s0107, Sphfalx0028s0095, Sphfalx0080s0065, Sphfalx0030s0125, Sphfalx0006s0365, Sphfalx0044s0127, Sphfalx0006s0200, Sphfalx0187s0020, Sphfalx0202s0031, Sphfalx0165s0001,
Sphfalx0089s0040, Sphfalx0118s0028, Sphfalx0005s0221, Sphfalx0070s0098, Sphfalx0007s0256, Sphfalx0002s0256, Sphfalx0078s0077, Sphfalx0125s0024, Sphfalx0238s0004, Sphfalx0052s0002, Sphfalx0091s0033, Sphfalx0033s0045, Sphfalx0004s0083, Sphfalx0264s0021, Sphfalx0001s0130, Sphfalx0016s0043, Sphfalx0068s0116, Sphfalx0000s0391, Sphfalx0026s0146, Sphfalx0167s0023, Sphfalx0000s0256, Sphfalx0004s0064, Sphfalx0001s0114, Sphfalx0108s0043, Sphfalx0018s0239,
Sphfalx0494s0001, Sphfalx0157s0020, Sphfalx0032s0107, Sphfalx0018s0029, Sphfalx0196s0022, Sphfalx0041s0058, Sphfalx0058s0044, Sphfalx0281s0002, Sphfalx0167s0009, Sphfalx0037s0139, Sphfalx0040s0027, Sphfalx0069s0012, Sphfalx0015s0173, Sphfalx0163s0007, Sphfalx0007s0210, Sphfalx0112s0051, Sphfalx0152s0041, Sphfalx0072s0083, Sphfalx0006s0256, Sphfalx0029s0047, Sphfalx0152s0029, Sphfalx0037s0085, Sphfalx0005s0212, Sphfalx0431s0003, Sphfalx0005s0026,
Sphfalx0124s0031, Sphfalx0228s0007, Sphfalx0003s0127, Sphfalx0103s0036, Sphfalx0027s0054, Sphfalx0263s0009, Sphfalx0159s0014, Sphfalx0005s0165, Sphfalx0092s0009, Sphfalx0455s0003, Sphfalx0059s0079, Sphfalx0059s0053, Sphfalx0008s0099, Sphfalx0003s0153, Sphfalx0001s0050, Sphfalx0026s0165, Sphfalx0100s0021, Sphfalx0163s0031, Sphfalx0006s0137, Sphfalx0297s0004, Sphfalx0001s0317, Sphfalx0065s0087, Sphfalx0006s0341, Sphfalx0006s0106, Sphfalx0068s0069,
Sphfalx0011s0053, Sphfalx0313s0004, Sphfalx0022s0197, Sphfalx0016s0196, Sphfalx0238s0015, Sphfalx0099s0035, Sphfalx0038s0110, Sphfalx0110s0071, Sphfalx0064s0107, Sphfalx0017s0025, Sphfalx0012s0245, Sphfalx0172s0008, Sphfalx0106s0004, Sphfalx0006s0385, Sphfalx0048s0033, Sphfalx0211s0017, Sphfalx0018s0082, Sphfalx0215s0004, Sphfalx0195s0023, Sphfalx0177s0011, Sphfalx0008s0241, Sphfalx0108s0032, Sphfalx0140s0025, Sphfalx0103s0001, Sphfalx0110s0045,
Sphfalx0005s0058, Sphfalx0253s0001, Sphfalx0221s0006, Sphfalx0034s0007, Sphfalx0040s0163, Sphfalx0015s0264, Sphfalx0088s0028, Sphfalx0006s0228, Sphfalx0019s0147, Sphfalx0019s0133, Sphfalx0010s0273, Sphfalx0054s0038, Sphfalx0098s0079, Sphfalx0090s0014, Sphfalx0001s0140, Sphfalx0096s0021, Sphfalx0209s0022, Sphfalx0000s0688, Sphfalx0004s0261, Sphfalx0011s0238, Sphfalx0081s0059, Sphfalx0113s0002, Sphfalx0056s0039, Sphfalx0010s0033, Sphfalx0229s0008,
Sphfalx0006s0294, Sphfalx0187s0040, Sphfalx0033s0172, Sphfalx0011s0095, Sphfalx0059s0056, Sphfalx0107s0040, Sphfalx0131s0029, Sphfalx0122s0019, Sphfalx0014s0178, Sphfalx0042s0132, Sphfalx0131s0010, Sphfalx0018s0180, Sphfalx0004s0152, Sphfalx0047s0108, Sphfalx0064s0027, Sphfalx0080s0059, Sphfalx0022s0115, Sphfalx0092s0062, Sphfalx0060s0106, Sphfalx0329s0014, Sphfalx0059s0046, Sphfalx0123s0019, Sphfalx0000s0175, Sphfalx0001s0382, Sphfalx0001s0159,
Sphfalx0063s0098, Sphfalx0159s0027, Sphfalx0046s0035, Sphfalx0149s0019, Sphfalx0000s0464, Sphfalx0018s0108, Sphfalx0049s0046, Sphfalx0046s0033, Sphfalx0273s0010, Sphfalx0121s0056, Sphfalx0302s0002, Sphfalx0003s0053, Sphfalx0006s0173, Sphfalx0049s0011, Sphfalx0043s0064, Sphfalx0242s0024, Sphfalx0187s0023, Sphfalx0171s0001, Sphfalx0006s0404, Sphfalx0009s0299, Sphfalx0090s0019, Sphfalx0070s0011, Sphfalx0042s0083, Sphfalx0362s0004, Sphfalx0089s0015,
Sphfalx0307s0007, Sphfalx0019s0008, Sphfalx0110s0016, Sphfalx0056s0090, Sphfalx0017s0207, Sphfalx0062s0106, Sphfalx0016s0053, Sphfalx0026s0012, Sphfalx0000s0058, Sphfalx0165s0011, Sphfalx0042s0139, Sphfalx0203s0020, Sphfalx0173s0008, Sphfalx0457s0002, Sphfalx0001s0369, Sphfalx0174s0009, Sphfalx0025s0147, Sphfalx0110s0040, Sphfalx0272s0011, Sphfalx0004s0299, Sphfalx0015s0214, Sphfalx0010s0202, Sphfalx0027s0108, Sphfalx0125s0058, Sphfalx0041s0074,
Sphfalx0222s0013, Sphfalx0000s0019, Sphfalx0006s0296, Sphfalx0088s0040, Sphfalx0282s0013, Sphfalx0086s0044, Sphfalx0032s0106, Sphfalx0044s0135, Sphfalx0014s0170, Sphfalx0127s0054, Sphfalx0130s0051, Sphfalx0090s0093, Sphfalx0063s0005, Sphfalx0228s0021, Sphfalx0009s0287, Sphfalx0042s0152, Sphfalx0000s0022, Sphfalx0208s0003, Sphfalx0077s0107, Sphfalx0003s0244, Sphfalx0217s0026, Sphfalx0084s0065, Sphfalx0199s0026, Sphfalx0003s0170, Sphfalx0044s0107,
Sphfalx0027s0084, Sphfalx0140s0050, Sphfalx0038s0014, Sphfalx0190s0020, Sphfalx0058s0062, Sphfalx0271s0018, Sphfalx0103s0048, Sphfalx0018s0249, Sphfalx0168s0021, Sphfalx0124s0039, Sphfalx0020s0089, Sphfalx0006s0131, Sphfalx0000s0086, Sphfalx0087s0026, Sphfalx0009s0117, Sphfalx0018s0099, Sphfalx0014s0231, Sphfalx0000s0420, Sphfalx0344s0002, Sphfalx0199s0016, Sphfalx0039s0110, Sphfalx0007s0102, Sphfalx0100s0055, Sphfalx0013s0244, Sphfalx0055s0007,
Sphfalx0031s0153, Sphfalx0001s0179, Sphfalx0041s0032, Sphfalx0002s0419, Sphfalx0275s0010, Sphfalx0026s0171, Sphfalx0116s0049, Sphfalx0059s0041, Sphfalx0002s0078, Sphfalx0086s0031, Sphfalx0062s0028, Sphfalx0124s0041, Sphfalx0004s0108, Sphfalx0257s0021, Sphfalx0002s0323, Sphfalx0242s0011, Sphfalx0057s0012, Sphfalx0091s0092, Sphfalx0021s0062, Sphfalx0111s0001, Sphfalx0145s0020, Sphfalx0018s0054, Sphfalx0052s0099, Sphfalx0398s0007, Sphfalx0106s0027,
Sphfalx0102s0013, Sphfalx0139s0037, Sphfalx0010s0152, Sphfalx0005s0018, Sphfalx0002s0179, Sphfalx0090s0088, Sphfalx0023s0109, Sphfalx0009s0176, Sphfalx0019s0134, Sphfalx0037s0017, Sphfalx0099s0006, Sphfalx0078s0038, Sphfalx0309s0002, Sphfalx0134s0044, Sphfalx0018s0004, Sphfalx0079s0026, Sphfalx0095s0039, Sphfalx0092s0026, Sphfalx0243s0004, Sphfalx0177s0009, Sphfalx0033s0177, Sphfalx0008s0179, Sphfalx0007s0152, Sphfalx0000s0125, Sphfalx0050s0046,
Sphfalx0028s0144, Sphfalx0015s0206, Sphfalx0005s0303, Sphfalx0192s0014, Sphfalx0001s0440, Sphfalx0032s0121, Sphfalx0289s0012, Sphfalx0015s0205, Sphfalx0006s0286, Sphfalx0023s0069, Sphfalx0027s0068, Sphfalx0025s0060, Sphfalx0104s0005, Sphfalx0021s0007, Sphfalx0016s0076, Sphfalx0034s0048, Sphfalx0057s0033, Sphfalx0006s0209, Sphfalx0009s0068, Sphfalx0123s0034, Sphfalx0003s0295, Sphfalx0329s0011, Sphfalx0148s0018, Sphfalx0144s0005, Sphfalx0006s0289,
Sphfalx0007s0047, Sphfalx0090s0084, Sphfalx0094s0054, Sphfalx0164s0042, Sphfalx0024s0180, Sphfalx0003s0388, Sphfalx0151s0043, Sphfalx0043s0126, Sphfalx0183s0038, Sphfalx0004s0115, Sphfalx0005s0319, Sphfalx0034s0142, Sphfalx0109s0022, Sphfalx0026s0114, Sphfalx0045s0074, Sphfalx0020s0177, Sphfalx0113s0045, Sphfalx0032s0144, Sphfalx0223s0012, Sphfalx0051s0040, Sphfalx0041s0065, Sphfalx0064s0079, Sphfalx0000s0660, Sphfalx0034s0104, Sphfalx0008s0205,
Sphfalx0025s0083, Sphfalx0001s0103, Sphfalx0203s0016, Sphfalx0023s0105, Sphfalx0026s0013, Sphfalx0053s0061, Sphfalx0175s0030, Sphfalx0164s0049, Sphfalx0168s0005, Sphfalx0005s0120, Sphfalx0020s0088, Sphfalx0165s0002, Sphfalx0002s0124, Sphfalx0017s0043, Sphfalx0000s0042, Sphfalx0013s0255, Sphfalx0208s0029, Sphfalx0083s0028, Sphfalx0361s0008, Sphfalx0170s0025, Sphfalx0020s0052, Sphfalx0011s0029, Sphfalx0050s0053, Sphfalx0026s0123, Sphfalx0056s0067,
Sphfalx0059s0043, Sphfalx0012s0161, Sphfalx0059s0107, Sphfalx0003s0306, Sphfalx0073s0074, Sphfalx0031s0076, Sphfalx0060s0028, Sphfalx0021s0176, Sphfalx0040s0156, Sphfalx0066s0081, Sphfalx0145s0018, Sphfalx0011s0215, Sphfalx0201s0034, Sphfalx0173s0013, Sphfalx0017s0114, Sphfalx0104s0050, Sphfalx0307s0010, Sphfalx0000s0295, Sphfalx0299s0003, Sphfalx0091s0084, Sphfalx0015s0007, Sphfalx0040s0099, Sphfalx0185s0029, Sphfalx0115s0029, Sphfalx0001s0171,
Sphfalx0044s0071, Sphfalx0171s0040, Sphfalx0152s0054, Sphfalx0041s0133, Sphfalx0102s0093, Sphfalx0015s0142, Sphfalx0074s0069, Sphfalx0006s0369, Sphfalx0263s0017, Sphfalx0047s0095, Sphfalx0019s0162, Sphfalx0043s0001, Sphfalx0066s0011, Sphfalx0002s0265, Sphfalx0047s0120, Sphfalx0026s0029, Sphfalx0058s0037, Sphfalx0077s0114, Sphfalx0049s0023, Sphfalx0318s0010, Sphfalx0012s0200, Sphfalx0131s0037, Sphfalx0028s0128, Sphfalx0399s0003, Sphfalx0011s0093,
Sphfalx0178s0029, Sphfalx0062s0032, Sphfalx0265s0012, Sphfalx0015s0093, Sphfalx0013s0289, Sphfalx0002s0363, Sphfalx0063s0002, Sphfalx0238s0002, Sphfalx0009s0162, Sphfalx0075s0047, Sphfalx0000s0681, Sphfalx0038s0002, Sphfalx0012s0031, Sphfalx0004s0081, Sphfalx0005s0242, Sphfalx0023s0125, Sphfalx0011s0007, Sphfalx0021s0044, Sphfalx0288s0017, Sphfalx0061s0016, Sphfalx0050s0066, Sphfalx0013s0141, Sphfalx0036s0082, Sphfalx0003s0110, Sphfalx0037s0143,
Sphfalx0068s0034, Sphfalx0096s0053, Sphfalx0006s0003, Sphfalx0158s0056, Sphfalx0111s0047, Sphfalx0124s0028, Sphfalx0106s0014, Sphfalx0062s0015, Sphfalx0159s0031, Sphfalx0114s0047, Sphfalx0019s0040, Sphfalx0078s0015, Sphfalx0046s0025, Sphfalx0005s0309, Sphfalx0011s0154, Sphfalx0011s0054, Sphfalx0054s0093, Sphfalx0152s0022, Sphfalx0250s0012, Sphfalx0002s0001, Sphfalx0134s0022, Sphfalx0031s0008, Sphfalx0251s0011, Sphfalx0014s0180, Sphfalx0197s0023,
Sphfalx0300s0014, Sphfalx0093s0060, Sphfalx0026s0041, Sphfalx0033s0098, Sphfalx0091s0043, Sphfalx0037s0041, Sphfalx0388s0002, Sphfalx0000s0453, Sphfalx0143s0030, Sphfalx0007s0254, Sphfalx0020s0245, Sphfalx0242s0015, Sphfalx0085s0032, Sphfalx0013s0082, Sphfalx0000s0463, Sphfalx0185s0010, Sphfalx0221s0027, Sphfalx0004s0197, Sphfalx0183s0024, Sphfalx0001s0334, Sphfalx0339s0011, Sphfalx0018s0105, Sphfalx0035s0029, Sphfalx0195s0025, Sphfalx0053s0044,
Sphfalx0037s0071, Sphfalx0070s0045, Sphfalx0011s0142, Sphfalx0183s0033, Sphfalx0071s0096, Sphfalx0008s0128, Sphfalx0051s0088, Sphfalx0013s0241, Sphfalx0064s0105, Sphfalx0030s0130, Sphfalx0348s0012, Sphfalx0007s0087, Sphfalx0085s0076, Sphfalx0017s0100, Sphfalx0023s0028, Sphfalx0042s0031, Sphfalx0013s0264, Sphfalx0156s0030, Sphfalx0016s0215, Sphfalx0138s0008, Sphfalx0067s0116, Sphfalx0034s0118, Sphfalx0030s0022, Sphfalx0045s0048, Sphfalx0014s0265,
Sphfalx0001s0157, Sphfalx0135s0014, Sphfalx0016s0055, Sphfalx0244s0019, Sphfalx0072s0061, Sphfalx0055s0063, Sphfalx0121s0034, Sphfalx0100s0015, Sphfalx0128s0058, Sphfalx0220s0010, Sphfalx0070s0047, Sphfalx0035s0073, Sphfalx0004s0136, Sphfalx0381s0003, Sphfalx0006s0293, Sphfalx0322s0013, Sphfalx0064s0028, Sphfalx0169s0044, Sphfalx0164s0036, Sphfalx0000s0074, Sphfalx0422s0010, Sphfalx0079s0042, Sphfalx0001s0333, Sphfalx0232s0017, Sphfalx0067s0108,
Sphfalx0013s0078, Sphfalx0355s0009, Sphfalx0013s0199, Sphfalx0359s0017, Sphfalx0292s0014, Sphfalx0078s0061, Sphfalx0013s0194, Sphfalx0073s0053, Sphfalx0123s0055, Sphfalx0009s0152, Sphfalx0003s0314, Sphfalx0043s0128, Sphfalx0000s0544, Sphfalx0226s0022, Sphfalx0043s0080, Sphfalx0036s0022, Sphfalx0197s0025, Sphfalx0157s0039, Sphfalx0136s0025, Sphfalx0034s0072, Sphfalx0141s0011, Sphfalx0279s0003, Sphfalx0016s0247, Sphfalx0000s0087, Sphfalx0203s0007,
Sphfalx0319s0012, Sphfalx0001s0245, Sphfalx0285s0020, Sphfalx0110s0038, Sphfalx0047s0020, Sphfalx0032s0059, Sphfalx0021s0160, Sphfalx0044s0087, Sphfalx0018s0196, Sphfalx0082s0049, Sphfalx0080s0032, Sphfalx0031s0020, Sphfalx0000s0664, Sphfalx0167s0005, Sphfalx0005s0095, Sphfalx0079s0062, Sphfalx0088s0019, Sphfalx0238s0023, Sphfalx0079s0024, Sphfalx0157s0027, Sphfalx0056s0037, Sphfalx0001s0094, Sphfalx0071s0072, Sphfalx0029s0093, Sphfalx0083s0032,
Sphfalx0055s0046, Sphfalx0135s0056, Sphfalx0069s0017, Sphfalx0107s0063, Sphfalx0039s0028, Sphfalx0060s0069, Sphfalx0034s0158, Sphfalx0003s0052, Sphfalx0205s0026, Sphfalx0016s0156, Sphfalx0065s0119, Sphfalx0050s0056, Sphfalx0037s0051, Sphfalx0044s0117, Sphfalx0019s0035, Sphfalx0093s0029, Sphfalx0036s0056, Sphfalx0015s0248, Sphfalx0017s0202, Sphfalx0327s0009, Sphfalx0059s0095, Sphfalx0000s0094, Sphfalx0126s0038, Sphfalx0004s0361, Sphfalx0006s0046,
Sphfalx0125s0015, Sphfalx0187s0034, Sphfalx0021s0178, Sphfalx0014s0197, Sphfalx0007s0043, Sphfalx0056s0065, Sphfalx0045s0097, Sphfalx0007s0075, Sphfalx0144s0042, Sphfalx0000s0001, Sphfalx0040s0190, Sphfalx0002s0241, Sphfalx0002s0352, Sphfalx0064s0033, Sphfalx0158s0052, Sphfalx0046s0034, Sphfalx0077s0049, Sphfalx0102s0075, Sphfalx0050s0101, Sphfalx0091s0090, Sphfalx0278s0011, Sphfalx0106s0084, Sphfalx0164s0035, Sphfalx0095s0015, Sphfalx0033s0061,
Sphfalx0003s0217, Sphfalx0040s0082, Sphfalx0129s0006, Sphfalx0005s0013, Sphfalx0092s0049, Sphfalx0255s0019, Sphfalx0016s0045, Sphfalx0042s0149, Sphfalx0126s0035, Sphfalx0040s0173, Sphfalx0019s0190, Sphfalx0232s0023, Sphfalx0117s0009, Sphfalx0021s0101, Sphfalx0030s0021, Sphfalx0001s0359, Sphfalx0018s0075, Sphfalx0068s0009, Sphfalx0036s0038, Sphfalx0194s0013, Sphfalx0006s0152, Sphfalx0049s0034, Sphfalx0014s0028, Sphfalx0203s0019, Sphfalx0031s0044,
Sphfalx0051s0096, Sphfalx0240s0003, Sphfalx0017s0040, Sphfalx0297s0008, Sphfalx0002s0448, Sphfalx0031s0156, Sphfalx0030s0085, Sphfalx0118s0006, Sphfalx0236s0004, Sphfalx0001s0296, Sphfalx0002s0444, Sphfalx0115s0007, Sphfalx0066s0087, Sphfalx0002s0068, Sphfalx0000s0551, Sphfalx0200s0022, Sphfalx0034s0162, Sphfalx0128s0039, Sphfalx0029s0100, Sphfalx0309s0007, Sphfalx0027s0090, Sphfalx0022s0146, Sphfalx0035s0024, Sphfalx0006s0394, Sphfalx0025s0025,
Sphfalx0257s0010, Sphfalx0010s0124, Sphfalx0128s0025, Sphfalx0024s0016, Sphfalx0226s0030, Sphfalx0151s0005, Sphfalx0121s0024, Sphfalx0098s0009, Sphfalx0217s0037, Sphfalx0070s0030, Sphfalx0012s0089, Sphfalx0205s0025, Sphfalx0002s0294, Sphfalx0098s0002, Sphfalx0207s0033, Sphfalx0032s0029, Sphfalx0014s0213, Sphfalx0000s0617, Sphfalx0315s0003, Sphfalx0022s0164, Sphfalx0017s0002, Sphfalx0086s0022, Sphfalx0119s0074, Sphfalx0010s0220, Sphfalx0039s0149,
Sphfalx0182s0015, Sphfalx0097s0080, Sphfalx0080s0037, Sphfalx0031s0027, Sphfalx0032s0048, Sphfalx0005s0289, Sphfalx0006s0243, Sphfalx0151s0015, Sphfalx0064s0110, Sphfalx0195s0002, Sphfalx0046s0044, Sphfalx0022s0014, Sphfalx0205s0032, Sphfalx0395s0005, Sphfalx0067s0031, Sphfalx0250s0010, Sphfalx0043s0033, Sphfalx0268s0013, Sphfalx0004s0082, Sphfalx0009s0313, Sphfalx0299s0001, Sphfalx0106s0033, Sphfalx0018s0106, Sphfalx0273s0020, Sphfalx0049s0051
